Transport, Outer Membrane Porin in Nakamurella panacisegetis P4 7 KCTC 19426 CECT 7604
Subsystem of EMBL GEMs Nakamurella panacisegetis P4 7 KCTC 19426 CECT 7604, a genome-scale metabolic model of Nakamurella panacisegetis P4 7 KCTC 19426 CECT 7604. It holds 47 reactions and 2 genes.
The model file names no subsystems; reactions are grouped by the subsystem or pathway that their identifiers have in BiGG, VMH, KEGG or MetaCyc, so a group may be only a fragment of its pathway.

reaction | equation | compartment | EC | gene rule | PMID
3 hydroxyphenylacetic acid transport via diffusion extracellular to periplasm | 3 Hydroxyphenylacetic acid [extracellular space] ⇌ 3 Hydroxyphenylacetic acid [periplasm] | several | - | WP_090475420.1 or WP_090478707.1 | -
LalaDgluMdapDala (pentapeptide) transport via diffusion (extracellular to periplasm) | L-alanine-D-glutamate-meso-2,6-diaminoheptanedioate-D-alanine [extracellular space] ⇌ L-alanine-D-glutamate-meso-2,6-diaminoheptanedioate-D-alanine [periplasm] | several | - | - | -
Allantoin transport via diffusion (extracellular to periplasm) | Allantoin [extracellular space] ⇌ Allantoin [periplasm] | several | - | - | -
GlcNAc-anhMurNAc transport via diffusion (extracellular to periplasm) | N-Acetyl-D-glucosamine(anhydrous)N-Acetylmuramic acid [extracellular space] ⇌ N-Acetyl-D-glucosamine(anhydrous)N-Acetylmuramic acid [periplasm] | several | - | - | -
L-arabinose transport via diffusion (extracellular to periplasm) | L-Arabinose [extracellular space] ⇌ L-Arabinose [periplasm] | several | - | - | -
L-arginine transport via diffusion (extracellular to periplasm) | L-Arginine [extracellular space] ⇌ L-Arginine [periplasm] | several | - | - | -
Arsenite transport via diffusion (extracellular to periplasm) | Arsenite [extracellular space] ⇌ Arsenite [periplasm] | several | - | - | -
Butanesulfonate transport via diffusion (extracellular to periplasm) | Butanesulfonate [extracellular space] ⇌ Butanesulfonate [periplasm] | several | - | - | -
Calcium (Ca+2) transport via diffusion (extracellular to periplasm) | Calcium [extracellular space] ⇌ Calcium [periplasm] | several | 3.6.3.8 | - | -
Cadmium (Cd+2) transport via diffusion (extracellular to periplasm) | Cadmium [extracellular space] ⇌ Cadmium [periplasm] | several | - | - | -
Cellobiose transport transport via diffusion extracellular to periplasm | Cellobiose [extracellular space] ⇌ Cellobiose [periplasm] | several | - | WP_090475420.1 or WP_090478707.1 | -
Cellobiose transport via permease | Cellobiose [periplasm] → Cellobiose [cytosol] | several | - | - | -
Chloride (Cl-1) transport via diffusion (extracellular to periplasm) | Chloride [extracellular space] ⇌ Chloride [periplasm] | several | - | - | -
Copper (Cu+2) transport via diffusion (extracellular to periplasm) | Cu2+ [extracellular space] ⇌ Cu2+ [periplasm] | several | - | - | -
D-Alanine transport via diffusion (extracellular to periplasm) | D-Alanine [extracellular space] ⇌ D-Alanine [periplasm] | several | - | - | -
D-arabinose transport via diffusion (extracellular to periplasm) | D Arabinose [extracellular space] ⇌ D Arabinose [periplasm] | several | - | WP_090475420.1 or WP_090478707.1 | -
Decanoate transport via diffusion (extracellular to periplasm) | Decanoate (n-C10:0) [extracellular space] ⇌ Decanoate (n-C10:0) [periplasm] | several | - | - | -
Ethanesulfonate transport via diffusion (extracellular to periplasm) | Ethanesulfonate [extracellular space] ⇌ Ethanesulfonate [periplasm] | several | - | - | -
Iron (II) transport via diffusion (extracellular to periplasm) | Fe2+ [extracellular space] ⇌ Fe2+ [periplasm] | several | - | - | -
Glucose transport via diffusion (extracellular to periplasm) | D-Glucose [extracellular space] ⇌ D-Glucose [periplasm] | several | - | - | -
L-glutamate transport via diffusion (extracellular to periplasm) | L-Glutamate [extracellular space] ⇌ L-Glutamate [periplasm] | several | - | - | -
Glycerol-3-phosphate transport via diffusion (extracellular to periplasm) | Glycerol 3-phosphate [extracellular space] ⇌ Glycerol 3-phosphate [periplasm] | several | - | - | -
Glutathione transport via diffusion (extracellular to periplasm) | Reduced glutathione [extracellular space] ⇌ Reduced glutathione [periplasm] | several | - | - | -
H2O transport via diffusion (extracellular to periplasm) | H2O [extracellular space] ⇌ H2O [periplasm] | several | - | none (spontaneous) | -
L-histidine transport via diffusion (extracellular to periplasm) | L-Histidine [extracellular space] ⇌ L-Histidine [periplasm] | several | - | - | -
L-isoleucine transport via diffusion (extracellular to periplasm) | L-Isoleucine [extracellular space] ⇌ L-Isoleucine [periplasm] | several | - | - | -
Isethionate transport via diffusion (extracellular to periplasm) | Isethionic acid [extracellular space] ⇌ Isethionic acid [periplasm] | several | - | - | -
L-lysine transport via diffusion (extracellular to periplasm) | L-Lysine [extracellular space] ⇌ L-Lysine [periplasm] | several | - | - | -
Melibiose transport via diffusion (extracellular to periplasm) | Melibiose [extracellular space] ⇌ Melibiose [periplasm] | several | - | - | -
Magnesium (Mg+2) transport via diffusion (extracellular to periplasm) | Magnesium [extracellular space] ⇌ Magnesium [periplasm] | several | - | - | -
Methanesulfonate transport via diffusion (extracellular to periplasm) | Methanesulfonate [extracellular space] ⇌ Methanesulfonate [periplasm] | several | - | - | -
Ammonia transport via diffusion (extracellular to periplasm) | Ammonium [extracellular space] ⇌ Ammonium [periplasm] | several | - | none (spontaneous) | -
Nickel transport via diffusion (extracellular to periplasm) | Nickel [extracellular space] ⇌ Nickel [periplasm] | several | - | - | -
Oxaloacetate transport via diffusion extracellular to periplasm | Oxaloacetate [extracellular space] ⇌ Oxaloacetate [periplasm] | several | 5.3.2.2 | WP_090475420.1 | -
Octanoate transport via diffusion (extracellular to periplasm) | Octanoate (n-C8:0) [extracellular space] ⇌ Octanoate (n-C8:0) [periplasm] | several | - | - | -
Phosphate transport via diffusion (extracellular to periplasm) | Phosphate [extracellular space] ⇌ Phosphate [periplasm] | several | - | - | -
Phosphonate transport via diffusion (extracellular to periplasm) | Phosphonate [extracellular space] ⇌ Phosphonate [periplasm] | several | - | - | -
L-Prolinylglycine transport via diffusion (extracellular to periplasm) | L-Prolinylglycine [extracellular space] ⇌ L-Prolinylglycine [periplasm] | several | - | - | -
Putrescine transport via diffusion (extracellular to periplasm) | Putrescine [extracellular space] ⇌ Putrescine [periplasm] | several | - | - | -
Raffinose transport transport via diffusion extracellular to periplasm | Raffinose [extracellular space] ⇌ Raffinose [periplasm] | several | - | WP_090475420.1 or WP_090478707.1 | -
Ribose transport via diffusion (extracellular to periplasm) | D-Ribose [extracellular space] ⇌ D-Ribose [periplasm] | several | - | - | -
Shikimate transport via diffusion (extracellular to periplasm) | Shikimate [extracellular space] ⇌ Shikimate [periplasm] | several | - | - | -
Sulfoaceate transport via diffusion (extracellular to periplasm) | Sulfoacetate [extracellular space] ⇌ Sulfoacetate [periplasm] | several | - | - | -
Taurine transport via diffusion (extracellular to periplasm) | Taurine [extracellular space] ⇌ Taurine [periplasm] | several | - | - | -
UMP transport via diffusion (extracellular to periplasm) | UMP [extracellular space] ⇌ UMP [periplasm] | several | - | - | -
L-valine transport via diffusion (extracellular to periplasm) | L-Valine [extracellular space] ⇌ L-Valine [periplasm] | several | - | - | -
L-xylulose transport via diffusion (extracellular to periplasm) | L-Xylulose [extracellular space] ⇌ L-Xylulose [periplasm] | several | - | - | -

Genes: WP_090475420.1, WP_090478707.1